One subsystem of EMBL GEMs Pseudomonas sabulinigri JCM 14963, a genome-scale metabolic model of Pseudomonas sabulinigri JCM 14963: 3 reactions and 6 genes.
The model file names no subsystems; reactions are grouped by the subsystem or pathway that their identifiers have in BiGG, VMH, KEGG or MetaCyc, so a group may be only a fragment of its pathway.

1. Glycerol-3-phosphate dehydrogenase (FAD), EC 1.1.99.5
   Flavin adenine dinucleotide oxidized + Glycerol 3-phosphate -> Dihydroxyacetone phosphate + Flavin adenine dinucleotide reduced  (cytosol)
   Genes: WP_092285351.1 or WP_092288299.1

2. Inositol 2-dehydrogenase, EC 1.1.1.18
   Myo-Inositol + Nicotinamide adenine dinucleotide -> H+ + Nicotinamide adenine dinucleotide - reduced + 2-Inosose  (cytosol)
   Genes: WP_092285030.1

3. 3-oxoacid CoA-transferase (Succinyl-CoA: acetoacetate), EC 2.8.3.5
   Acetoacetate + Succinyl-CoA -> Acetoacetyl-CoA + Succinate  (cytosol)
   Genes: WP_092287617.1 or WP_092287733.1 or (WP_092287616.1 and WP_092287617.1)

Subsystem: Central Metabolism